Organism: Candidatus Ichthyocystis hellenicum. Proteins placed by automatic annotation (unreviewed entries).

Member: cysteine desulfurase (EC 2.8.1.7). Genes: iscS (Ark11_0794, A0A0S4M8A5)
  (sulfur carrier)-H + L-cysteine = (sulfur carrier)-SH + L-alanine [RHEA:43892]

Pathway: iron-sulfur cluster biosynthesis (cofactor biosynthesis) in Candidatus Ichthyocystis hellenicum.
